Prephenate biosynthesis in Acidovorax soli

Class: Metabolic intermediate biosynthesis. Proteins placed by automatic annotation (unreviewed entries).

Sub-pathway: prephenate from chorismate
Step 1 of 1: chorismate mutase (EC 5.4.99.5); prephenate dehydratase (EC 4.2.1.51). Genes: SAMN05421875_10937 (A0A1H4A0M5), HNP48_005298 (A0A7X0PII5)
  chorismate = prephenate [RHEA:13897]
  prephenate + H(+) = 3-phenylpyruvate + CO2 + H2O [RHEA:21648]
